Organism: Scardovia inopinata F0304. Proteins placed by automatic annotation (unreviewed entries).

Member: glucose-6-phosphate isomerase (EC 5.3.1.9). Genes: pgi (HMPREF9020_01100, W5IGN9)
  alpha-D-glucose 6-phosphate = beta-D-fructose 6-phosphate [RHEA:11816]
Member: triose-phosphate isomerase (EC 5.3.1.1). Genes: tpiA (HMPREF9020_01513, W1MXD8)
  D-glyceraldehyde 3-phosphate = dihydroxyacetone phosphate [RHEA:18585]

Pathway: gluconeogenesis (carbohydrate biosynthesis) in Scardovia inopinata F0304.
